MapMan bin: Protein homeostasis > ubiquitin-proteasome system > 26S proteasome > 20S core particle > beta-type components > component beta type-7
Species: Saccharum spontaneum
Database: MapMan bin assignment (PLAZA 5.0)
Identifier: 19.2.5.1.2.7
Parent bin: Protein homeostasis > ubiquitin-proteasome system > 26S proteasome > 20S core particle > beta-type components

Genes assigned to this bin (3):
- Sspon.01G0044360-2D
- Sspon.02G0048980-2D
- Sspon.02G0048980-1C
